Organism: Rattus norvegicus (translated from human by orthology)

Regulation collected from pathway and interaction resources:
- Ppp2ca (Serine/threonine-protein phosphatase 2A catalytic subunit alpha isoform) acts on [this gene product] [HINT, SIGNOR; PMID 18394995, 18782753, 19156129, 24841198, 27880917, 28330616, 33961781, 35271311, 35924897]
- Ppp2cal1 acts on [this gene product] [HINT, SIGNOR; PMID 18394995, 18782753, 19156129, 24841198, 27880917, 28330616, 33961781, 35271311, 35924897]
- Camk1 (Calcium/calmodulin-dependent protein kinase type 1) activates (majority of sources) or inhibits [this gene product] [PhosphoSite, SIGNOR, iPTMnet; PMID 24841198]
- Signalling regulators without a cited paper, each acts on [this gene product]: Chek1 [HPRD, PhosphoSite, iPTMnet, phosphoELM]
- Epas1 regulates transcription of [this gene product] [PAZAR; PMID 20061373]
- Foxp3 regulates transcription of [this gene product] [HTRIdb; PMID 20554955]
- Dephosphorylation at Ser15 by Ppp2r1a [SIGNOR; PMID 24841198]; A0A8I6AVF8 [SIGNOR; PMID 24841198]; Ppp2ca [SIGNOR; PMID 24841198]; Ppp2cal1 [SIGNOR; PMID 24841198]
- Phosphorylation at Ser15 by Camk1 [PhosphoSite, SIGNOR; PMID 24841198]; Ppp2ca [SIGNOR; PMID 24841198]; Ppp2cal1 [SIGNOR; PMID 24841198]; Chek1 [HPRD, PhosphoSite, phosphoELM]

Target: Ppme1
Identifier: Q4FZT2
Protein name: Protein phosphatase methylesterase 1